# External stimuli response > light > UV-A/blue light > cryptochrome-mediated photoperception

Organism: Cyanidioschyzon merolae
Source: MapMan bin assignment (Mercator4 X4, Ensembl Plants 39)

External stimuli response > light > UV-A/blue light > cryptochrome-mediated photoperception > CRY cryptochrome photoreceptor (3):
CYME_CMM076C, CYME_CMH274C, CYME_CMQ453C

Identifier: 26.1.2.1
Parent bin: External stimuli response > light > UV-A/blue light
Child terms with annotated genes: External stimuli response > light > UV-A/blue light > cryptochrome-mediated photoperception > CRY cryptochrome photoreceptor (3)
